A KEGG organism pathway
Organism: Serratia sarumanii (Prokaryotes > Bacteria > Enterobacteria > Serratia)
Projected from a reference pathway through KEGG orthologs, so not all of it need apply to this organism.
Only part of this genome's gene assignments is listed here.

[Reactions]
* L-Leucine <=> 4-Methyl-2-oxopentanoate. L-Leucine + 2-Oxoglutarate <=> 4-Methyl-2-oxopentanoate + L-Glutamate (R01090, EC 2.6.1.42). Catalysed by branched-chain amino acid aminotransferase: SSARUM_004613.
* Enzyme N6-(dihydrolipoyl)lysine => Enzyme N6-(lipoyl)lysine. Enzyme N6-(dihydrolipoyl)lysine + NAD+ <=> Enzyme N6-(lipoyl)lysine + NADH + H+ (R07618, EC 1.8.1.4). Catalysed by dihydrolipoyl dehydrogenase: lpdA (SSARUM_004006), SSARUM_004636.
* 2-Methylbut-2-enoyl-CoA => (2S,3S)-3-Hydroxy-2-methylbutanoyl-CoA. (2S,3S)-3-Hydroxy-2-methylbutanoyl-CoA <=> 2-Methylbut-2-enoyl-CoA + H2O (R04204, EC 4.2.1.17). Catalysed by enoyl-CoA hydratase: SSARUM_002992; 3-hydroxyacyl-CoA dehydrogenase / enoyl-CoA hydratase / 3-hydroxybutyryl-CoA epimerase: fadJ (SSARUM_003352); 3-hydroxyacyl-CoA dehydrogenase / enoyl-CoA hydratase / 3-hydroxybutyryl-CoA epimerase / enoyl-CoA isomerase: fadB (SSARUM_000218).
* (2S,3S)-3-Hydroxy-2-methylbutanoyl-CoA <=> 2-Methylacetoacetyl-CoA. (2S,3S)-3-Hydroxy-2-methylbutanoyl-CoA + NAD+ <=> 2-Methylacetoacetyl-CoA + NADH + H+ (R04203, EC 1.1.1.35). Catalysed by 3-hydroxyacyl-CoA dehydrogenase / enoyl-CoA hydratase / 3-hydroxybutyryl-CoA epimerase: fadJ; 3-hydroxyacyl-CoA dehydrogenase / enoyl-CoA hydratase / 3-hydroxybutyryl-CoA epimerase / enoyl-CoA isomerase: fadB.
* 2-Methylacetoacetyl-CoA => Propanoyl-CoA + Acetyl-CoA. Propanoyl-CoA + Acetyl-CoA <=> CoA + 2-Methylacetoacetyl-CoA (R00927, EC 2.3.1.16). Catalysed by acetyl-CoA acyltransferase: fadA (SSARUM_000217), fadI (SSARUM_003353).
* Acetyl-CoA <=> Acetoacetyl-CoA. 2 Acetyl-CoA <=> CoA + Acetoacetyl-CoA (R00238, EC 2.3.1.16, 2.3.1.9). Catalysed by acetyl-CoA C-acetyltransferase: SSARUM_000510; acetyl-CoA acyltransferase: fadA, fadI.
* 2-Methylprop-2-enoyl-CoA => (S)-3-Hydroxyisobutyryl-CoA. 2-Methylprop-2-enoyl-CoA + H2O <=> (S)-3-Hydroxyisobutyryl-CoA (R04224, EC 4.2.1.17). Catalysed by enoyl-CoA hydratase: SSARUM_002992; 3-hydroxyacyl-CoA dehydrogenase / enoyl-CoA hydratase / 3-hydroxybutyryl-CoA epimerase: fadJ; 3-hydroxyacyl-CoA dehydrogenase / enoyl-CoA hydratase / 3-hydroxybutyryl-CoA epimerase / enoyl-CoA isomerase: fadB.
* 3-Methylcrotonyl-CoA <=> 3-Hydroxyisovaleryl-CoA. 3-Hydroxyisovaleryl-CoA <=> 3-Methylcrotonyl-CoA + H2O (R04137, EC 4.2.1.17). Catalysed by enoyl-CoA hydratase: SSARUM_002992; 3-hydroxyacyl-CoA dehydrogenase / enoyl-CoA hydratase / 3-hydroxybutyryl-CoA epimerase: fadJ; 3-hydroxyacyl-CoA dehydrogenase / enoyl-CoA hydratase / 3-hydroxybutyryl-CoA epimerase / enoyl-CoA isomerase: fadB.
* Acetoacetate <=> Acetoacetyl-CoA. Succinyl-CoA + Acetoacetate <=> Succinate + Acetoacetyl-CoA (R00410, EC 2.8.3.5). Catalysed by 3-oxoacid CoA-transferase subunit A: SSARUM_000508; 3-oxoacid CoA-transferase subunit B: SSARUM_000509.
* L-Valine <=> 3-Methyl-2-oxobutanoic acid. L-Valine + 2-Oxoglutarate <=> 3-Methyl-2-oxobutanoic acid + L-Glutamate (R01214, EC 2.6.1.42). Catalysed by branched-chain amino acid aminotransferase: SSARUM_004613.
* 2-Methyl-3-oxopropanoate => Propanoyl-CoA. 2-Methyl-3-oxopropanoate + CoA + NAD+ <=> Propanoyl-CoA + CO2 + NADH + H+ (R00922, EC 1.2.1.27). Catalysed by malonate-semialdehyde dehydrogenase (acetylating) / methylmalonate-semialdehyde dehydrogenase: SSARUM_000528, SSARUM_004531.
* L-Isoleucine <=> (S)-3-Methyl-2-oxopentanoic acid. L-Isoleucine + 2-Oxoglutarate <=> (S)-3-Methyl-2-oxopentanoic acid + L-Glutamate (R02199, EC 2.6.1.42). Catalysed by branched-chain amino acid aminotransferase: SSARUM_004613.
* L-3-Aminoisobutanoate <=> (S)-Methylmalonate semialdehyde. L-Alanine + (S)-Methylmalonate semialdehyde <=> Pyruvate + L-3-Aminoisobutanoate (R04187, EC 2.6.1.18). Catalysed by beta-alanine--pyruvate transaminase: SSARUM_000529.

The pathway described above: Valine, leucine and isoleucine degradation - Serratia sarumanii
KEGG pathway ssar00280
Class: Metabolism > Amino acid metabolism
